MapMan bin: Lipid metabolism > lipid degradation > fatty acid degradation > auxiliary degradation activities > dienoyl-CoA reductase
Species: Oropetium thomaeum
Database: MapMan bin assignment (PLAZA 5.0)
Identifier: 5.7.3.5.3
Parent bin: Lipid metabolism > lipid degradation > fatty acid degradation > auxiliary degradation activities

Genes assigned to this bin (2):
- Ot_Chr6_gn37046
- Ot_Chr6_g01681
